Nucleotide salvage pathway in Prevotella sp C561
Subsystem of AGORA2 Prevotella sp C561, a genome-scale metabolic model of Prevotella sp C561, version 2.01. It holds 4 reactions and 3 genes.
Reactions are grouped by the subsystem they have in other AGORA2 strains.

1. Adenine Phosphoribosyltransferase (ADPT), EC 2.4.2.7, 2.4.2.8
   Adenine + 5-Phospho-alpha-D-ribose 1-diphosphate => AMP + Diphosphate  (cytoplasm)
   Genes: HMPREF0666_RS11450

2. Guanine Phosphoribosyltransferase (GUAPRT), EC 2.4.2.22, 2.4.2.7, 2.4.2.8
   Guanine + 5-Phospho-alpha-D-ribose 1-diphosphate => GMP + Diphosphate  (cytoplasm)
   Genes: HMPREF0666_RS09815

3. Hypoxanthine Phosphoribosyltransferase (Hypoxanthine) (HXPRT), EC 2.4.2.8
   Hypoxanthine + 5-Phospho-alpha-D-ribose 1-diphosphate => IMP + Diphosphate  (cytoplasm)
   Genes: HMPREF0666_RS09815

4. uracil phosphoribosyltransferase (UPPRT), EC 2.4.2.9
   5-Phospho-alpha-D-ribose 1-diphosphate + uracil => Diphosphate + UMP  (cytoplasm)
   Genes: HMPREF0666_RS14420 and unknown gene

Genes: HMPREF0666_RS11450, HMPREF0666_RS09815, HMPREF0666_RS14420